Organism: Pyrolobus fumarii 1A, genome GCF_000223395.1 (Crenarchaeota); 2 of 14 orthologous groups of one pathway present.

- ArlJ, Archaellum membrane component ArlJ/FlaJ (COG1955): PYRFU_RS01795 (WP_014025897.1, 837 aa), PYRFU_RS05705 (WP_014026689.1, 614 aa), PYRFU_RS07915 (WP_014027146.1, 289 aa)
- AbfR1, Transcriptional regulator of archaellar biosynthesis/biofilm formation AfbR (COG3355): PYRFU_RS03140 (WP_014026188.1, 144 aa), PYRFU_RS04635 (WP_048191609.1, 143 aa), PYRFU_RS07315 (WP_244403841.1, 138 aa)
Not found in this genome: ArlA (COG1681), ArlH (COG2874), ArlD (COG3351), ArlC (COG3352), ArlF (COG3353), ArlG (COG3354), ArnR (COG4742), ArlK (COG6082), ArlX (COG6090), CheF (COG2469), EarA (COG3373), TbsP (COG6084)

Pathway or system: Archaella.
